methionine degradation I

Organism: Solanum tuberosum
Source: PotatoCyc_SGN Gramene table (computationally predicted pathway/genome database)

Steps:
1. ATP + L-methionine + H2O => S-adenosyl-L-methionine + phosphate + diphosphate (EC 2.5.1.6; S-ADENMETSYN-RXN)
   enzyme: S-adenosylmethionine synthetase, encoded by SGNU268227
2. S-adenosyl-L-methionine + a demethylated methyl acceptor => S-adenosyl-L-homocysteine + a methylated methyl acceptor + H+ (EC 2.1.1; RXN-7605)
   no enzyme is linked to this step in the database
3. S-adenosyl-L-homocysteine + H2O => L-homocysteine + adenosine (EC 3.3.1.1; ADENOSYLHOMOCYSTEINASE-RXN)
   enzyme: ADENOSYLHOMOCYSTEINASE, encoded by SGNU286724, SGNU268207, SGNU268208, SGNU268205, SGNU268206, SGNU286723

Genes (7): SGNU268227, SGNU286724, SGNU268207, SGNU268208, SGNU268205, SGNU268206, SGNU286723

Identifier: METHIONINE-DEG1-PWY
Pathway class: L-methionine Degradation
Evidence in the reference record: computational

Summary (from the reference record of this pathway):
In the degradation pathway shown here, L-methionine is first metabolized toS-adenosyl-L-methionine (SAM), a compound that mediates most biological methylations. In the second reaction, the S-methyl group is transferred to other acceptors in a transmethylation step. The product, S-adenosyl-L-homocysteine, is then hydrolyzed to L-homocysteine and adenosine. L-homocysteine is a branch point. In rats and humans approximately half of the homocysteine formed is remethylated back to methionine via two salvage pathways, one involving methionine synthase (EC 2.1.1.13), and the other involving betaine-homocysteine S-methyltransferase (EC 2.1.1.5) (see methionine salvage II (mammalia)). The remainder of the homocysteine is degraded further. The first step is the condensation with serine to form L-cystathionine. cystathionine γ-lyase catalyzes cleavage of the C-γ-S bond of L-cystathionine, yielding L-cysteine, 2-oxobutanoate and ammonia in a transsulfuration reaction (see cysteine biosynthesis/homocysteine degradation) [PMID 3309559, 15539209].
